Naumovozyma_castellii (Yeast-Species-GEMs, models): Fatty acid metabolism
Organism: Naumovozyma castellii
93 reactions and 19 genes.

reaction | equation | compartment | EC | gene rule | PMID
acetyl-CoA C-acyltransferase (palmitoyl-CoA) | 3-oxooctadecanoyl-CoA + CoA -> acetyl-CoA + palmitoyl-CoA | peroxisome | 2.3.1.16 | Naumovozyma_castellii@Seq_3382 | -
acyl-CoA oxidase (hexadecanoyl-CoA) | oxygen + palmitoyl-CoA -> hexadec-2-enoyl-CoA + hydrogen peroxide | peroxisome | 1.3.3.6 | G0VF68_NAUCC | -
fatty-acid--CoA ligase (hexadecanoate) | ATP + CoA + palmitate <-> AMP + diphosphate + palmitoyl-CoA | peroxisome | 6.2.1.3 | G0VFK7_NAUCC | -
acetyl-CoA C-acyltransferase (tetracosanoyl-CoA) | 3-oxohexacosanoyl-CoA + CoA -> acetyl-CoA + tetracosanoyl-CoA | peroxisome | 2.3.1.16 | Naumovozyma_castellii@Seq_3382 | -
acyl-CoA oxidase (tetracosanoyl-CoA) | oxygen + tetracosanoyl-CoA -> hydrogen peroxide + trans-tetracos-2-enoyl-CoA | peroxisome | 1.3.3.6 | G0VF68_NAUCC | -
acetyl-CoA C-acyltransferase (myristoyl-CoA) | 3-oxopalmitoyl-CoA + CoA -> acetyl-CoA + myristoyl-CoA | peroxisome | 2.3.1.16 | Naumovozyma_castellii@Seq_3382 | -
acyl-CoA oxidase (tetradecanoyl-CoA) | myristoyl-CoA + oxygen -> hydrogen peroxide + trans-tetradec-2-enoyl-CoA | peroxisome | 1.3.3.6 | G0VF68_NAUCC | -
fatty-acid--CoA ligase (tetradecanoate) | ATP + CoA + myristate <-> AMP + diphosphate + myristoyl-CoA | peroxisome | 6.2.1.3 | G0VFK7_NAUCC | -
acetyl-CoA C-acetyltransferase | 2 acetyl-CoA <-> acetoacetyl-CoA + CoA | cytoplasm | 2.3.1.9 | G0VCN0_NAUCC | -
acetyl-CoA C-acetyltransferase | 2 acetyl-CoA <-> acetoacetyl-CoA + CoA | mitochondrion | 2.3.1.9 | G0VCN0_NAUCC | -
acetyl-CoA C-acyltransferase (lauroyl-CoA) | 3-oxotetradecanoyl-CoA + CoA -> acetyl-CoA + lauroyl-CoA | peroxisome | 2.3.1.16 | Naumovozyma_castellii@Seq_3382 | -
acyl-CoA oxidase (dodecanoyl-CoA) | lauroyl-CoA + oxygen -> hydrogen peroxide + trans-dodec-2-enoyl-CoA | peroxisome | 1.3.3.6 | G0VF68_NAUCC | -
fatty-acid--CoA ligase (dodecanoate) | ATP + CoA + laurate <-> AMP + diphosphate + lauroyl-CoA | peroxisome | 6.2.1.3 | G0VFK7_NAUCC | -
acetyl-CoA C-acyltransferase (octanoyl-CoA) | 3-oxodecanoyl-CoA + CoA -> acetyl-CoA + octanoyl-CoA | peroxisome | 2.3.1.16 | Naumovozyma_castellii@Seq_3382 | -
fatty-acid--CoA ligase (octanoate) | ATP + CoA + octanoate <-> AMP + diphosphate + octanoyl-CoA | peroxisome | 6.2.1.3 | G0VFK7_NAUCC | -
acyl-CoA oxidase (octanoyl-CoA) | octanoyl-CoA + oxygen -> hydrogen peroxide + trans-oct-2-enoyl-CoA | peroxisome | 1.3.3.6 | G0VF68_NAUCC | -
acetyl-CoA C-acyltransferase (decanoyl-CoA) | 3-oxolauroyl-CoA + CoA -> acetyl-CoA + decanoyl-CoA | peroxisome | 2.3.1.16 | Naumovozyma_castellii@Seq_3382 | -
acyl-CoA oxidase (decanoyl-CoA) | decanoyl-CoA + oxygen -> hydrogen peroxide + trans-dec-2-enoyl-CoA | peroxisome | 1.3.3.6 | G0VF68_NAUCC | -
fatty-acid--CoA ligase (decanoate) | ATP + CoA + decanoate <-> AMP + decanoyl-CoA + diphosphate | peroxisome | 6.2.1.3 | G0VFK7_NAUCC | -
acetyl-Coa carboxylase | acetyl-CoA + ATP + bicarbonate -> ADP + H+ + malonyl-CoA + phosphate | mitochondrion | 6.3.4.14, 6.4.1.2 | NCAS0D04380 | -
acetyl-CoA carboxylase, reaction | acetyl-CoA + ATP + bicarbonate -> ADP + H+ + malonyl-CoA + phosphate | cytoplasm | 6.3.4.14 | G0V900_NAUCC and NCAS0D04380 | -
fatty-acyl-CoA synthase (n-C16:0CoA) | acetyl-CoA + 21 H+ + 7 malonyl-CoA + 14 NADPH -> 7 CO2 + 7 CoA + 7 H2O + 14 NADP(+) + palmitoyl-CoA | cytoplasm | 2.3.1.86 | G0VKV9_NAUCC and G0VHX9_NAUCC | -
fatty-acyl-CoA synthase (n-C18:0CoA) | acetyl-CoA + 24 H+ + 8 malonyl-CoA + 16 NADPH -> 8 CO2 + 8 CoA + 8 H2O + 16 NADP(+) + stearoyl-CoA | cytoplasm | 2.3.1.86 | G0VKV9_NAUCC and G0VHX9_NAUCC | -
acyl-CoA oxidase (hexacosanoyl-CoA) | hexacosanoyl-CoA + oxygen -> hydrogen peroxide + trans-hexacos-2-enoyl-CoA | peroxisome | 1.3.3.6 | G0VF68_NAUCC | -
3-oxoacyl-ACP reductase (3-hydroxybutanoyl-ACP) | H+ + NADPH + acetoacetyl-ACP -> NADP(+) + 3-hydroxybutanoyl-ACP | mitochondrion | 1.1.1.100 | G0VJC7_NAUCC | -
3-oxoacyl-ACP reductase (3-hydroxyhexanoyl-ACP) | H+ + NADPH + 3-oxo-hexanoyl-ACP -> NADP(+) + 3-hydroxyhexanoyl-ACP | mitochondrion | 1.1.1.100 | G0VJC7_NAUCC | -
3-oxoacyl-ACP reductase (3-hydroxyoctanoyl-ACP) | H+ + NADPH + 3-oxo-octanoyl-ACP -> NADP(+) + 3-hydroxyoctanoyl-ACP | mitochondrion | 1.1.1.100 | G0VJC7_NAUCC | -
enoyl-ACP reductase (butanoyl-ACP) | H+ + NADPH + trans-but-2-enoyl-ACP -> NADP(+) + butanoyl-ACP | mitochondrion | 1.3.1.104 | G0V7Y8_NAUCC | -
enoyl-ACP reductase (hexanoyl-ACP) | H+ + NADPH + trans-hex-2-enoyl-ACP -> NADP(+) + hexanoyl-ACP | mitochondrion | 1.3.1.104 | G0V7Y8_NAUCC | -
enoyl-ACP reductase (octanoyl-ACP) | H+ + NADPH + trans-oct-2-enoyl-ACP -> NADP(+) + octanoyl-ACP | mitochondrion | 1.3.1.104 | G0V7Y8_NAUCC | -
B-hydroxyacyl-CoA dehydratase (trans-tetradec-2-enoyl-CoA) | (S)-3-hydroxytetradecanoyl-CoA <-> H2O + trans-tetradec-2-enoyl-CoA | endoplasmic reticulum membrane | 4.2.1.134 | G0V7Q9_NAUCC | -
trans-2-enoyl-CoA reductase (n-C14:0CoA) | H+ + NADPH + trans-tetradec-2-enoyl-CoA -> myristoyl-CoA + NADP(+) | endoplasmic reticulum membrane | 1.3.1.93 | G0VK22_NAUCC | -
fatty-acid--CoA ligase (tetradecanoate), ER membrane | CoA + ATP + myristate <-> myristoyl-CoA + AMP + diphosphate | endoplasmic reticulum membrane | 6.2.1.3 | Naumovozyma_castellii@Seq_2003 or G0VC53_NAUCC | -
B-hydroxyacyl-CoA dehydratase (trans-hexadec-2-enoyl-CoA) | (S)-3-hydroxypalmitoyl-CoA <-> H2O + trans-hexadec-2-enoyl-CoA | endoplasmic reticulum membrane | 4.2.1.134 | G0V7Q9_NAUCC | -
trans-2-enoyl-CoA reductase (n-C16:0CoA) | H+ + NADPH + trans-hexadec-2-enoyl-CoA -> palmitoyl-CoA + NADP(+) | endoplasmic reticulum membrane | 1.3.1.93 | G0VK22_NAUCC | -
elongase II (3-oxooctadecanoyl-CoA) | malonyl-CoA + H+ + palmitoyl-CoA -> CO2 + CoA + 3-oxooctadecanoyl-CoA | endoplasmic reticulum membrane | 2.3.1.199 | G0VAQ8_NAUCC | -
palmitoyl-CoA desaturase (n-C16:0CoA -> n-C16:1CoA), ER membrane | H+ + palmitoyl-CoA + oxygen + NADH -> 2 H2O + palmitoleoyl-CoA(4-) + NAD | endoplasmic reticulum membrane | 1.14.19.1 | G0VEB5_NAUCC | -
fatty-acid--CoA ligase (hexadecenoate), ER membrane | CoA + ATP + palmitoleate <-> palmitoleoyl-CoA(4-) + AMP + diphosphate | endoplasmic reticulum membrane | 6.2.1.3 | Naumovozyma_castellii@Seq_2003 or G0VC53_NAUCC | -
fatty-acid--CoA ligase (hexadecanoate), ER membrane | CoA + ATP + palmitate <-> palmitoyl-CoA + AMP + diphosphate | endoplasmic reticulum membrane | 6.2.1.3 | Naumovozyma_castellii@Seq_2003 or G0VC53_NAUCC | -
B-hydroxyacyl-CoA dehydratase (trans-octadec-2-enoyl-CoA) | 3-hydroxyoctadecanoyl-CoA <-> H2O + trans-octadec-2-enoyl-CoA | endoplasmic reticulum membrane | 4.2.1.134 | G0V7Q9_NAUCC | -
trans-2-enoyl-CoA reductase (n-C18:0CoA) | H+ + NADPH + trans-octadec-2-enoyl-CoA -> stearoyl-CoA + NADP(+) | endoplasmic reticulum membrane | 1.3.1.93 | G0VK22_NAUCC | -
elongase II or III (3-oxoicosanoyl-CoA) | malonyl-CoA + H+ + stearoyl-CoA -> CO2 + CoA + 3-oxoicosanoyl-CoA | endoplasmic reticulum membrane | 2.3.1.199 | NCAS0A02340 or NCAS0J01280 or G0VKE7_NAUCC or G0VAQ8_NAUCC | -
stearoyl-CoA desaturase (n-C18:0CoA -> n-C18:1CoA), ER membrane | H+ + stearoyl-CoA + oxygen + NADH -> 2 H2O + NAD + oleoyl-CoA | endoplasmic reticulum membrane | 1.14.19.1 | G0VEB5_NAUCC | -
fatty-acid--CoA ligase (octadecenoate), ER membrane | CoA + ATP + oleate <-> oleoyl-CoA + AMP + diphosphate | endoplasmic reticulum membrane | 6.2.1.3 | Naumovozyma_castellii@Seq_2003 or G0VC53_NAUCC | -
fatty-acid--CoA ligase (octadecanoate), ER membrane | CoA + ATP + stearate <-> stearoyl-CoA + AMP + diphosphate | endoplasmic reticulum membrane | 6.2.1.3 | Naumovozyma_castellii@Seq_2003 or G0VC53_NAUCC | -
B-hydroxyacyl-CoA dehydratase (trans-icos-2-enoyl-CoA) | 3-hydroxyicosanoyl-CoA <-> H2O + trans-icos-2-enoyl-CoA | endoplasmic reticulum membrane | 4.2.1.134 | G0V7Q9_NAUCC | -
trans-2-enoyl-CoA reductase (n-C20:0CoA) | H+ + NADPH + trans-icos-2-enoyl-CoA -> icosanoyl-CoA + NADP(+) | endoplasmic reticulum membrane | 1.3.1.93 | G0VK22_NAUCC | -
elongase II or III (3-oxodocosanoyl-CoA) | malonyl-CoA + H+ + icosanoyl-CoA -> CO2 + CoA + 3-oxodocosanoyl-CoA | endoplasmic reticulum membrane | 2.3.1.199 | NCAS0A02340 or NCAS0J01280 or G0VKE7_NAUCC or G0VAQ8_NAUCC | -
B-hydroxyacyl-CoA dehydratase (trans-docos-2-enoyl-CoA) | 3-hydroxydocosanoyl-CoA <-> H2O + trans-docos-2-enoyl-CoA | endoplasmic reticulum membrane | 4.2.1.134 | G0V7Q9_NAUCC | -
trans-2-enoyl-CoA reductase (n-C22:0CoA) | H+ + NADPH + trans-docos-2-enoyl-CoA -> docosanoyl-CoA + NADP(+) | endoplasmic reticulum membrane | 1.3.1.93 | G0VK22_NAUCC | -
elongase II or III (3-oxotetracosanoyl-CoA) | malonyl-CoA + H+ + docosanoyl-CoA -> CO2 + CoA + 3-oxotetracosanoyl-CoA | endoplasmic reticulum membrane | 2.3.1.199 | NCAS0A02340 or NCAS0J01280 or G0VKE7_NAUCC or G0VAQ8_NAUCC | -
B-hydroxyacyl-CoA dehydratase (trans-tetracos-2-enoyl-CoA) | 3-hydroxytetracosanoyl-CoA <-> H2O + trans-tetracos-2-enoyl-CoA | endoplasmic reticulum membrane | 4.2.1.134 | G0V7Q9_NAUCC | -
trans-2-enoyl-CoA reductase (n-C24:0CoA) | H+ + NADPH + trans-tetracos-2-enoyl-CoA -> tetracosanoyl-CoA + NADP(+) | endoplasmic reticulum membrane | 1.3.1.93 | G0VK22_NAUCC | -
elongase III (3-oxohexacosanoyl-CoA) | malonyl-CoA + H+ + tetracosanoyl-CoA -> CO2 + CoA + 3-oxohexacosanoyl-CoA | endoplasmic reticulum membrane | 2.3.1.199 | NCAS0A02340 or NCAS0J01280 or G0VKE7_NAUCC | -
B-hydroxyacyl-CoA dehydratase (trans-hexacos-2-enoyl-CoA) | (S)-3-hydroxyhexacosanoyl-CoA <-> H2O + trans-hexacos-2-enoyl-CoA | endoplasmic reticulum membrane | 4.2.1.134 | G0V7Q9_NAUCC | -
trans-2-enoyl-CoA reductase (n-C26:0CoA) | H+ + NADPH + trans-hexacos-2-enoyl-CoA -> NADP(+) + hexacosanoyl-CoA | endoplasmic reticulum membrane | 1.3.1.93 | G0VK22_NAUCC | -
fatty-acid--CoA ligase (dodecanoate), ER membrane | CoA + ATP + laurate <-> lauroyl-CoA + AMP + diphosphate | endoplasmic reticulum membrane | 6.2.1.3 | Naumovozyma_castellii@Seq_2003 or G0VC53_NAUCC | -
fatty-acid--CoA ligase (dodecanoate), lipid particle | CoA + ATP + laurate <-> diphosphate + AMP + lauroyl-CoA | lipid particle | 6.2.1.3 | Naumovozyma_castellii@Seq_2003 or G0VC53_NAUCC | -
fatty-acid--CoA ligase (tetradecanoate), lipid particle | CoA + ATP + myristate <-> diphosphate + AMP + myristoyl-CoA | lipid particle | 6.2.1.3 | Naumovozyma_castellii@Seq_2003 or G0VC53_NAUCC | -
fatty-acid--CoA ligase (hexadecanoate), lipid particle | CoA + ATP + palmitate <-> diphosphate + AMP + palmitoyl-CoA | lipid particle | 6.2.1.3 | Naumovozyma_castellii@Seq_2003 or G0VC53_NAUCC | -
fatty-acid--CoA ligase (hexadecenoate), lipid particle | CoA + ATP + palmitoleate <-> diphosphate + AMP + palmitoleoyl-CoA(4-) | lipid particle | 6.2.1.3 | Naumovozyma_castellii@Seq_2003 or G0VC53_NAUCC | -
fatty-acid--CoA ligase (octadecanoate), lipid particle | CoA + ATP + stearate <-> diphosphate + AMP + stearoyl-CoA | lipid particle | 6.2.1.3 | Naumovozyma_castellii@Seq_2003 or G0VC53_NAUCC | -
fatty-acid--CoA ligase (octadecenoate), lipid particle | CoA + ATP + oleate <-> diphosphate + AMP + oleoyl-CoA | lipid particle | 6.2.1.3 | Naumovozyma_castellii@Seq_2003 or G0VC53_NAUCC | -
fatty-acid--CoA ligase (hexadecenoate), peroxisome | ATP + CoA + palmitoleate <-> AMP + diphosphate + palmitoleoyl-CoA(4-) | peroxisome | 6.2.1.3 | G0VFK7_NAUCC | -
acyl-CoA oxidase (palmitoleoyl-CoA) | oxygen + palmitoleoyl-CoA(4-) -> hydrogen peroxide + trans-2,cis-9-hexadecadienoyl-CoA | peroxisome | 1.3.3.6 | G0VF68_NAUCC | -
fatty-acid--CoA ligase (octadecanoate), peroxisome | ATP + CoA + stearate <-> AMP + diphosphate + stearoyl-CoA | peroxisome | 6.2.1.3 | G0VFK7_NAUCC | -
acyl-CoA oxidase (octadecanoyl-CoA) | oxygen + stearoyl-CoA -> hydrogen peroxide + trans-octadec-2-enoyl-CoA | peroxisome | 1.3.3.6 | G0VF68_NAUCC | -
fatty-acid--CoA ligase (octadecenoate), peroxisome | ATP + CoA + oleate <-> AMP + diphosphate + oleoyl-CoA | peroxisome | 6.2.1.3 | G0VFK7_NAUCC | -
acyl-CoA oxidase (oleoyl-CoA) | oleoyl-CoA + oxygen -> hydrogen peroxide + trans-2,cis-9-octadecadienoyl-CoA | peroxisome | 1.3.3.6 | G0VF68_NAUCC | -
fatty-acid--CoA ligase (arachidate), cell envelope | ATP + CoA + arachidate <-> AMP + diphosphate + icosanoyl-CoA | cell envelope | 6.2.1.3 | Naumovozyma_castellii@Seq_2003 or G0VC53_NAUCC | -
fatty-acid--CoA ligase (behenate), cell envelope | ATP + CoA + behenate <-> AMP + diphosphate + docosanoyl-CoA | cell envelope | 6.2.1.3 | Naumovozyma_castellii@Seq_2003 or G0VC53_NAUCC | -
fatty-acid--CoA ligase (lignoceric acid), cell envelope | ATP + CoA + lignoceric acid <-> AMP + diphosphate + tetracosanoyl-CoA | cell envelope | 6.2.1.3 | Naumovozyma_castellii@Seq_2003 or G0VC53_NAUCC | -
fatty-acid--CoA ligase (cerotic acid), cell envelope | ATP + CoA + cerotic acid <-> AMP + diphosphate + hexacosanoyl-CoA | cell envelope | 6.2.1.3 | Naumovozyma_castellii@Seq_2003 or G0VC53_NAUCC | -
acetyl-CoA C-acyltransferase (acetyl-CoA) | CoA + acetoacetyl-CoA -> 2 acetyl-CoA | peroxisome | 2.3.1.16 | Naumovozyma_castellii@Seq_3382 | -
acetyl-CoA C-acyltransferase (butanoyl-CoA) | CoA + 3-oxohexanoyl-CoA -> acetyl-CoA + butanoyl-CoA | peroxisome | 2.3.1.16 | Naumovozyma_castellii@Seq_3382 | -
acyl-CoA oxidase (butanoyl-CoA) | oxygen + butanoyl-CoA -> hydrogen peroxide + but-2-enoyl-CoA | peroxisome | 1.3.3.6 | G0VF68_NAUCC | -
acetyl-CoA C-acyltransferase (hexanoyl-CoA) | CoA + 3-oxooctanoyl-CoA -> acetyl-CoA + hexanoyl-CoA | peroxisome | 2.3.1.16 | Naumovozyma_castellii@Seq_3382 | -
acyl-CoA oxidase (hexanoyl-CoA) | oxygen + hexanoyl-CoA -> hydrogen peroxide + trans-hex-2-enoyl-CoA | peroxisome | 1.3.3.6 | G0VF68_NAUCC | -
acetyl-CoA C-acyltransferase (stearoyl-CoA) | CoA + 3-oxoicosanoyl-CoA -> acetyl-CoA + stearoyl-CoA | peroxisome | 2.3.1.16 | Naumovozyma_castellii@Seq_3382 | -
acetyl-CoA C-acyltransferase (icosanoyl-CoA) | CoA + 3-oxodocosanoyl-CoA -> acetyl-CoA + icosanoyl-CoA | peroxisome | 2.3.1.16 | Naumovozyma_castellii@Seq_3382 | -
acyl-CoA oxidase (icosanoyl-CoA) | oxygen + icosanoyl-CoA -> hydrogen peroxide + trans-icos-2-enoyl-CoA | peroxisome | 1.3.3.6 | G0VF68_NAUCC | -
acetyl-CoA C-acyltransferase (docosanoyl-CoA) | CoA + 3-oxotetracosanoyl-CoA -> acetyl-CoA + docosanoyl-CoA | peroxisome | 2.3.1.16 | Naumovozyma_castellii@Seq_3382 | -
acyl-CoA oxidase (docosanoyl-CoA) | oxygen + docosanoyl-CoA -> hydrogen peroxide + trans-docos-2-enoyl-CoA | peroxisome | 1.3.3.6 | G0VF68_NAUCC | -
acetyl-CoA C-acyltransferase (cis-tetradec-7-enoyl-CoA) | CoA + 3-oxo-cis-hexadec-9-enoyl-CoA -> acetyl-CoA + cis-tetradec-7-enoyl-CoA | peroxisome | 2.3.1.16 | Naumovozyma_castellii@Seq_3382 | -
acyl-CoA oxidase (cis-tetradec-7-enoyl-CoA) | oxygen + cis-tetradec-7-enoyl-CoA -> hydrogen peroxide + trans-2,cis-7-tetradecadienoyl-CoA | peroxisome | 1.3.3.6 | G0VF68_NAUCC | -
acetyl-CoA C-acyltransferase (cis-dodec-5-enoyl-CoA) | CoA + 3-oxo-cis-tetradec-7-enoyl-CoA -> acetyl-CoA + cis-dodec-5-enoyl-CoA | peroxisome | 2.3.1.16 | Naumovozyma_castellii@Seq_3382 | -
acyl-CoA oxidase (cis-dodec-5-enoyl-CoA) | oxygen + cis-dodec-5-enoyl-CoA -> hydrogen peroxide + trans-2,cis-5-dodecadienoyl-CoA | peroxisome | 1.3.3.6 | G0VF68_NAUCC | -
acetyl-CoA C-acyltransferase (cis-dec-3-enoyl-CoA) | CoA + 3-oxo-cis-dodec-5-enoyl-CoA -> acetyl-CoA + cis-dec-3-enoyl-CoA | peroxisome | 2.3.1.16 | Naumovozyma_castellii@Seq_3382 | -
acetyl-CoA C-acyltransferase (cis-hexadec-7-enoyl-CoA) | CoA + 3-oxo-cis-octadec-9-enoyl-CoA -> acetyl-CoA + cis-hexadec-7-enoyl-CoA | peroxisome | 2.3.1.16 | Naumovozyma_castellii@Seq_3382 | -
acyl-CoA oxidase (cis-hexadec-7-enoyl-CoA) | oxygen + cis-hexadec-7-enoyl-CoA -> hydrogen peroxide + trans-2,cis-7-hexadecadienoyl-CoA | peroxisome | 1.3.3.6 | G0VF68_NAUCC | -
acetyl-CoA C-acyltransferase (cis-tetradec-5-enoyl-CoA) | CoA + 3-oxo-cis-hexadec-7-enoyl-CoA -> acetyl-CoA + cis-tetradec-5-enoyl-CoA | peroxisome | 2.3.1.16 | Naumovozyma_castellii@Seq_3382 | -
acyl-CoA oxidase (cis-tetradec-5-enoyl-CoA) | oxygen + cis-tetradec-5-enoyl-CoA -> hydrogen peroxide + trans-2,cis-5-tetradecadienoyl-CoA | peroxisome | 1.3.3.6 | G0VF68_NAUCC | -
acetyl-CoA C-acyltransferase (cis-dodec-3-enoyl-CoA) | CoA + 3-oxo-cis-tetradec-5-enoyl-CoA -> acetyl-CoA + cis-dodec-3-enoyl-CoA | peroxisome | 2.3.1.16 | Naumovozyma_castellii@Seq_3382 | -

Genes: Naumovozyma_castellii@Seq_3382, G0VCN0_NAUCC, NCAS0D04380, G0V900_NAUCC, G0VF68_NAUCC, G0VFK7_NAUCC, G0VKV9_NAUCC, G0VHX9_NAUCC, G0VJC7_NAUCC, G0V7Y8_NAUCC, G0VAQ8_NAUCC, NCAS0A02340, NCAS0J01280, G0VKE7_NAUCC, G0V7Q9_NAUCC, G0VK22_NAUCC, G0VEB5_NAUCC, Naumovozyma_castellii@Seq_2003, G0VC53_NAUCC